Organism: Rissa tridactyla. Proteins placed by automatic annotation (unreviewed entries).

Member: 3-hydroxyacyl-[acyl-carrier-protein] dehydratase (EC 4.2.1.59); 3-oxoacyl-[acyl-carrier-protein] reductase (EC 1.1.1.100); beta-ketoacyl-[acyl-carrier-protein] synthase I (EC 2.3.1.41); [acyl-carrier-protein] S-malonyltransferase (EC 2.3.1.39); enoyl-[acyl-carrier-protein] reductase (NADPH, Re-specific) (EC 1.3.1.39); enoyl-[acyl-carrier-protein] reductase (EC 1.3.1.104); oleoyl-[acyl-carrier-protein] hydrolase (EC 3.1.2.14); [acyl-carrier-protein] S-acetyltransferase (EC 2.3.1.38). Genes: Fasn (RISTRI_R15052, A0A7L3SWI7)
  a (3R)-hydroxyacyl-[ACP] = a (2E)-enoyl-[ACP] + H2O [RHEA:13097]
  (3R)-hydroxydecanoyl-[ACP] = (2E)-decenoyl-[ACP] + H2O [RHEA:41860]
  a (3R)-hydroxyacyl-[ACP] + NADP(+) = a 3-oxoacyl-[ACP] + NADPH + H(+) [RHEA:17397]
  a fatty acyl-[ACP] + malonyl-[ACP] + H(+) = a 3-oxoacyl-[ACP] + holo-[ACP] + CO2 [RHEA:22836]
  holo-[ACP] + malonyl-CoA = malonyl-[ACP] + CoA [RHEA:41792]
  hexanoyl-[ACP] + malonyl-[ACP] + H(+) = 3-oxooctanoyl-[ACP] + holo-[ACP] + CO2 [RHEA:41836]
  tetradecanoyl-[ACP] + malonyl-[ACP] + H(+) = 3-oxohexadecanoyl-[ACP] + holo-[ACP] + CO2 [RHEA:41900]
  octanoyl-[ACP] + malonyl-[ACP] + H(+) = 3-oxodecanoyl-[ACP] + holo-[ACP] + CO2 [RHEA:41852]
  dodecanoyl-[ACP] + malonyl-[ACP] + H(+) = 3-oxotetradecanoyl-[ACP] + holo-[ACP] + CO2 [RHEA:41884]
  decanoyl-[ACP] + malonyl-[ACP] + H(+) = 3-oxododecanoyl-[ACP] + holo-[ACP] + CO2 [RHEA:41868]
  butanoyl-[ACP] + malonyl-[ACP] + H(+) = 3-oxohexanoyl-[ACP] + holo-[ACP] + CO2 [RHEA:41820]
  a 2,3-saturated acyl-[ACP] + NADP(+) = a (2E)-enoyl-[ACP] + NADPH + H(+) [RHEA:22564]
  (3R)-hydroxyhexadecanoyl-[ACP] = (2E)-hexadecenoyl-[ACP] + H2O [RHEA:41908]
  (3R)-hydroxytetradecanoyl-[ACP] = (2E)-tetradecenoyl-[ACP] + H2O [RHEA:41892]
  (2E)-butenoyl-[ACP] + NADPH + H(+) = butanoyl-[ACP] + NADP(+) [RHEA:41812]
  3-oxobutanoyl-[ACP] + NADPH + H(+) = (3R)-hydroxybutanoyl-[ACP] + NADP(+) [RHEA:41804]
  (3R)-hydroxyoctanoyl-[ACP] = (2E)-octenoyl-[ACP] + H2O [RHEA:41844]
  (3R)-hydroxybutanoyl-[ACP] = (2E)-butenoyl-[ACP] + H2O [RHEA:41808]
  3-oxooctanoyl-[ACP] + NADPH + H(+) = (3R)-hydroxyoctanoyl-[ACP] + NADP(+) [RHEA:41840]
  (3R)-hydroxyhexanoyl-[ACP] = (2E)-hexenoyl-[ACP] + H2O [RHEA:41828]
  3-oxodecanoyl-[ACP] + NADPH + H(+) = (3R)-hydroxydecanoyl-[ACP] + NADP(+) [RHEA:41856]
  3-oxohexadecanoyl-[ACP] + NADPH + H(+) = (3R)-hydroxyhexadecanoyl-[ACP] + NADP(+) [RHEA:41904]
  (3R)-hydroxydodecanoyl-[ACP] = (2E)-dodecenoyl-[ACP] + H2O [RHEA:41876]
  3-oxohexanoyl-[ACP] + NADPH + H(+) = (3R)-hydroxyhexanoyl-[ACP] + NADP(+) [RHEA:41824]
  hexadecanoyl-[ACP] + malonyl-[ACP] + H(+) = 3-oxooctadecanoyl-[ACP] + holo-[ACP] + CO2 [RHEA:41916]
  3-oxooctadecanoyl-[ACP] + NADPH + H(+) = (3R)-hydroxyoctadecanoyl-[ACP] + NADP(+) [RHEA:41920]
  (2E)-octadecenoyl-[ACP] + NADPH + H(+) = octadecanoyl-[ACP] + NADP(+) [RHEA:41928]
  (2E)-tetradecenoyl-[ACP] + NADPH + H(+) = tetradecanoyl-[ACP] + NADP(+) [RHEA:41896]
  hexadecanoyl-[ACP] + H2O = hexadecanoate + holo-[ACP] + H(+) [RHEA:41932]
  (2E)-decenoyl-[ACP] + NADPH + H(+) = decanoyl-[ACP] + NADP(+) [RHEA:41864]
  (2E)-dodecenoyl-[ACP] + NADPH + H(+) = dodecanoyl-[ACP] + NADP(+) [RHEA:41880]
  (2E)-octenoyl-[ACP] + NADPH + H(+) = octanoyl-[ACP] + NADP(+) [RHEA:41848]
  (3R)-hydroxyoctadecanoyl-[ACP] = (2E)-octadecenoyl-[ACP] + H2O [RHEA:41924]
  tetradecanoyl-[ACP] + H2O = tetradecanoate + holo-[ACP] + H(+) [RHEA:30123]
  acetyl-[ACP] + malonyl-[ACP] + H(+) = 3-oxobutanoyl-[ACP] + holo-[ACP] + CO2 [RHEA:41800]
  3-oxotetradecanoyl-[ACP] + NADPH + H(+) = (3R)-hydroxytetradecanoyl-[ACP] + NADP(+) [RHEA:41888]
  holo-[ACP] + acetyl-CoA = acetyl-[ACP] + CoA [RHEA:41788]
  3-oxododecanoyl-[ACP] + NADPH + H(+) = (3R)-hydroxydodecanoyl-[ACP] + NADP(+) [RHEA:41872]
  (2E)-hexenoyl-[ACP] + NADPH + H(+) = hexanoyl-[ACP] + NADP(+) [RHEA:41832]
  (2E)-hexadecenoyl-[ACP] + NADPH + H(+) = hexadecanoyl-[ACP] + NADP(+) [RHEA:41912]
Member: [acyl-carrier-protein] S-malonyltransferase (EC 2.3.1.39). Genes: Dep5 (RISTRI_R10787, A0A7L3SHS1)
  holo-[ACP] + malonyl-CoA = malonyl-[ACP] + CoA [RHEA:41792]
Member: very-long-chain (3R)-3-hydroxyacyl-CoA dehydratase (EC 4.2.1.134). Genes: Hacd2 (RISTRI_R08885, A0A7L3SFH5), Hacd1 (RISTRI_R00293, A0A7L3SJH1), Hacd3 (RISTRI_R13932, A0A7L3SLC3), Hacd4 (RISTRI_R06091, A0A7L3SYF6)
  a very-long-chain (3R)-3-hydroxyacyl-CoA = a very-long-chain (2E)-enoyl-CoA + H2O [RHEA:45812]
  (3R)-hydroxyhexadecanoyl-CoA = (2E)-hexadecenoyl-CoA + H2O [RHEA:39159]

Pathway: fatty acid biosynthesis (lipid metabolism) in Rissa tridactyla.
